# RNA degradation - Actinotignum timonense
KEGG pathway atim03018
Organism: Actinotignum timonense (Prokaryotes > Bacteria > Actinomycetota > Actinotignum)
Projected from a reference pathway through KEGG orthologs, so not all of it need apply to this organism.
Class: Genetic Information Processing > Folding, sorting and degradation

[Genes]
CYJ17_0006265: Rne/Rng family ribonuclease [K08300; EC 3.1.26.12]
eno (CYJ17_0009420): phosphopyruvate hydratase [K01689; EC 4.2.1.11]
CYJ17_0005650: polyribonucleotide nucleotidyltransferase [K00962; EC 2.7.7.8]
CYJ17_0006580: DEAD/DEAH box helicase [K05592; EC 5.6.2.7]
rho (CYJ17_0004050): transcription termination factor Rho [K03628]
CYJ17_0005675: ribonuclease J [K12574; EC 3.1.-.-]
dnaK (CYJ17_0003360): molecular chaperone DnaK [K04043]
groL (CYJ17_0000210): chaperonin GroEL [K04077; EC 5.6.1.7]
CYJ17_0001330: RNA degradosome polyphosphate kinase [K00937; EC 2.7.4.1]
CYJ17_0002160: CCA tRNA nucleotidyltransferase [K00970; EC 2.7.7.19]
